MapMan bin: Protein modification > phosphorylation > CAMK protein kinase superfamily > protein kinase (GRIK)
Species: Lactuca sativa
Database: MapMan bin assignment (PLAZA 5.0)
Identifier: 18.4.5.9
Parent bin: Protein modification > phosphorylation > CAMK protein kinase superfamily

Genes assigned to this bin (2):
- Lsat_1_v5_gn_1_65461
- Lsat_1_v5_gn_6_46181
